Organism: Panicum hallii
Source: MapMan bin assignment (PLAZA 5.0)

Genes assigned to this bin (1):
- Pahal.5G404900

MapMan bin: Coenzyme metabolism > tetrapyrrol biosynthesis > protoporphyrin IX formation > protoporphyrinogen IX oxidase
Identifier: 7.12.4.3
Parent bin: Coenzyme metabolism > tetrapyrrol biosynthesis > protoporphyrin IX formation
